A KEGG organism pathway
Organism: Anolis carolinensis (green anole) (Eukaryotes > Animals > Reptiles > Squamata)
Genes are placed on KEGG's reference pathway by orthology. The organism may not use every step.

Reaction sequence 1:
Step 1: Uracil <=> 5,6-Dihydrouracil. 5,6-Dihydrouracil + NADP+ <=> Uracil + NADPH + H+ (R00978, EC 1.3.1.2). Catalysed by dihydropyrimidine dehydrogenase (NADP+): dpyd (100566998).
Step 2: 5,6-Dihydrouracil <=> 3-Ureidopropionate. 5,6-Dihydrouracil + H2O <=> 3-Ureidopropionate (R02269, EC 3.5.2.2). Catalysed by dihydropyrimidinase: dpys (100564448).
Step 3: 3-Ureidopropionate <=> beta-Alanine. 3-Ureidopropionate + H2O <=> beta-Alanine + CO2 + Ammonia (R00905, EC 3.5.1.6). Catalysed by beta-ureidopropionase: upb1 (100554981).
Step 4: New starting compound: Thymine => (R)-5,6-Dihydrothymine. (R)-5,6-Dihydrothymine + NADP+ <=> Thymine + NADPH + H+ (R01415, EC 1.3.1.2). Catalysed by dihydropyrimidine dehydrogenase (NADP+): dpyd.
Step 5: (R)-5,6-Dihydrothymine => (R)-3-Ureidoisobutyrate. (R)-5,6-Dihydrothymine + H2O <=> (R)-3-Ureidoisobutyrate (R03055, EC 3.5.2.2). Catalysed by dihydropyrimidinase: dpys.
Step 6: (R)-3-Ureidoisobutyrate => (R)-3-Amino-2-methylpropanoate. (R)-3-Ureidoisobutyrate + H2O <=> (R)-3-Amino-2-methylpropanoate + CO2 + Ammonia (R04666, EC 3.5.1.6). Catalysed by beta-ureidopropionase: upb1.

Reaction sequence 2 (genes listed for only part of it):
Step 1: Propanoyl-CoA <=> Propenoyl-CoA. Electron-transferring flavoprotein + Propanoyl-CoA <=> Reduced electron-transferring flavoprotein + Propenoyl-CoA (R04432, EC 1.3.8.1). Catalysed by butyryl-CoA dehydrogenase: acads (100557906). Alternatively: Propanoyl-CoA + Oxygen <=> Propenoyl-CoA + Hydrogen peroxide (R12356, EC 1.3.3.6). Catalysed by acyl-CoA oxidase: acox3 (100560789), acox1 (100562736).
Step 2: Propenoyl-CoA <=> 3-Hydroxypropionyl-CoA. 3-Hydroxypropionyl-CoA <=> Propenoyl-CoA + H2O (R03045, EC 4.2.1.17). Catalysed by enoyl-CoA hydratase: echs1 (100558325); enoyl-CoA hydratase / 3-hydroxyacyl-CoA dehydrogenase / 3,2-trans-enoyl-CoA isomerase: ehhadh (100558466); enoyl-CoA hydratase / long-chain 3-hydroxyacyl-CoA dehydrogenase: hadha (100553746).
Step 3: 3-Hydroxypropionyl-CoA <=> 3-Hydroxypropanoate. 3-Hydroxypropanoate + CoA <=> 3-Hydroxypropionyl-CoA + H2O (R03158, EC 3.1.2.4). Catalysed by 3-hydroxyisobutyryl-CoA hydrolase: hibch (100557019).
Step 4: 3-Hydroxypropanoate <=> 3-Oxopropanoate. Reaction R01608. No gene is listed for this step.
Step 5: 3-Oxopropanoate => Acetyl-CoA. 3-Oxopropanoate + CoA + NAD+ <=> Acetyl-CoA + CO2 + NADH + H+ (R00705, EC 1.2.1.18, 1.2.1.27). Catalysed by malonate-semialdehyde dehydrogenase (acetylating) / methylmalonate-semialdehyde dehydrogenase: aldh6a1 (100555244). Alternatively: 3-Oxopropanoate + CoA + NADP+ <=> Acetyl-CoA + CO2 + NADPH + H+ (R00706, EC 1.2.1.18). Catalysed by malonate-semialdehyde dehydrogenase (acetylating) / methylmalonate-semialdehyde dehydrogenase: aldh6a1.

Further reactions:
beta-Alanine <=> 3-Oxopropanoate. beta-Alanine + 2-Oxoglutarate <=> 3-Oxopropanoate + L-Glutamate (R00908, EC 2.6.1.19). Catalysed by 4-aminobutyrate aminotransferase / (S)-3-amino-2-methylpropionate transaminase: abat (100564208).
beta-Alanine <=> beta-Alanyl-L-lysine. ATP + L-Lysine + beta-Alanine <=> ADP + Orthophosphate + beta-Alanyl-L-lysine (R00910, EC 6.3.2.11). Catalysed by carnosine synthase: carns1 (100557340).
beta-Alanine => beta-Alanyl-L-arginine. ATP + L-Arginine + beta-Alanine <=> ADP + Orthophosphate + beta-Alanyl-L-arginine (R00912, EC 6.3.2.11). Catalysed by carnosine synthase: carns1.
beta-Alanine => Carnosine. ATP + L-Histidine + beta-Alanine <=> ADP + Orthophosphate + Carnosine (R01164, EC 6.3.2.11). Catalysed by carnosine synthase: carns1.
Carnosine => beta-Alanine + L-Histidine. Carnosine + H2O <=> beta-Alanine + L-Histidine (R01166, EC 3.4.13.18, 3.4.13.20). Catalysed by beta-Ala-His dipeptidase: cndp1 (100554161); cytosolic nonspecific dipeptidase: cndp2 (100553967), 100556028.
beta-Alanine => beta-Alanyl-N(pi)-methyl-L-histidine. ATP + N(pi)-Methyl-L-histidine + beta-Alanine <=> ADP + Orthophosphate + beta-Alanyl-N(pi)-methyl-L-histidine (R03286, EC 6.3.2.11). Catalysed by carnosine synthase: carns1.
beta-Alanyl-N(pi)-methyl-L-histidine => beta-Alanine. beta-Alanyl-N(pi)-methyl-L-histidine + H2O <=> beta-Alanine + N(pi)-Methyl-L-histidine (R03288, EC 3.4.13.20). Catalysed by beta-Ala-His dipeptidase: cndp1.
L-Aspartate => beta-Alanine. L-Aspartate <=> beta-Alanine + CO2 (R00489, EC 4.1.1.11, 4.1.1.15). Catalysed by glutamate decarboxylase: gad1 (100557248), 100559936, gad2 (100563933); sulfinoalanine decarboxylase / aspartate 1-decarboxylase: csad (100555254).
Spermine => Spermidine + 3-Aminopropanal. Spermine + Oxygen + H2O <=> Spermidine + 3-Aminopropanal + Hydrogen peroxide (R09076, EC 1.5.3.16). Catalysed by spermine oxidase: smox (100556339).
3-Aminopropanal => beta-Alanine. 3-Aminopropanal + NAD+ + H2O <=> beta-Alanine + NADH + H+ (R00904, EC 1.2.1.3, 1.2.1.5). Catalysed by aldehyde dehydrogenase (NAD+): aldh2 (100558165), aldh16a1 (100562701), 100562914; aldehyde dehydrogenase (NAD(P)+): 100558516, 100559308, aldh3b1 (100559631); aldehyde dehydrogenase family 9 member A1: aldh9a1 (100555336); aldehyde dehydrogenase family 7 member A1: aldh7a1 (100560663).
4-Aminobutyraldehyde => 4-Aminobutanoate. 4-Aminobutyraldehyde + NAD+ + H2O <=> 4-Aminobutanoate + NADH + H+ (R02549, EC 1.2.1.3). Catalysed by aldehyde dehydrogenase (NAD+): aldh2, aldh16a1, 100562914; aldehyde dehydrogenase family 9 member A1: aldh9a1; aldehyde dehydrogenase family 7 member A1: aldh7a1.
1,3-Diaminopropane => 3-Aminopropanal. 1,3-Diaminopropane + Oxygen + H2O <=> 3-Aminopropanal + Ammonia + Hydrogen peroxide (R03139, EC 1.4.3.21). Catalysed by primary-amine oxidase: 100552532, 103279214.

Compounds on the reference map, across all species:
Acetyl-CoA; L-Aspartate; Malonyl-CoA; beta-Alanine; Propanoyl-CoA; Uracil; L-Histidine; 3-Oxopropanoate; Spermidine; 4-Aminobutanoate; Malonate; Carnosine; 5,6-Dihydrouracil; 4-Aminobutyraldehyde; Spermine; Propynoate; Pantothenate; Propenoyl-CoA; 1,3-Diaminopropane; 3-Hydroxypropanoate; N-Acetyl-beta-alanine; beta-Alanyl-N(pi)-methyl-L-histidine; beta-Alanyl-CoA; 3-Ureidopropionate; D-4'-Phosphopantothenate; Quinolinate; beta-Alanyl-L-arginine; beta-Alanyl-L-lysine; 3-Aminopropanal; 3-Hydroxypropionyl-CoA; beta-Nitropropanoate; 3-Aminopropiononitrile

The pathway described above: beta-Alanine metabolism - Anolis carolinensis (green anole)
KEGG pathway acs00410
Class: Metabolism > Metabolism of other amino acids

Modules complete in this genome:
Pyrimidine degradation, uracil => beta-alanine, thymine => 3-aminoisobutanoate (M00046)

Related pathways:
Fatty acid biosynthesis; Pyrimidine metabolism; Alanine, aspartate and glutamate metabolism; Arginine and proline metabolism; Propanoate metabolism; Pantothenate and CoA biosynthesis
